Pyridoxal 5'-phosphate biosynthesis in Halocalculus aciditolerans

Class: Cofactor biosynthesis. Proteins placed by automatic annotation (unreviewed entries).

Member: pyridoxal 5'-phosphate synthase (glutamine hydrolyzing) (EC 4.3.3.6). Genes: pdxS (GCM10009039_07090, A0A830F0S5)
  aldehydo-D-ribose 5-phosphate + D-glyceraldehyde 3-phosphate + L-glutamine = pyridoxal 5'-phosphate + L-glutamate + phosphate + 3 H2O + H(+) [RHEA:31507]
Member: pyridoxal 5'-phosphate synthase (glutamine hydrolyzing) (EC 4.3.3.6); glutaminase (EC 3.5.1.2). Genes: pdxT (GCM10009039_28770, A0A830FM09)
  aldehydo-D-ribose 5-phosphate + D-glyceraldehyde 3-phosphate + L-glutamine = pyridoxal 5'-phosphate + L-glutamate + phosphate + 3 H2O + H(+) [RHEA:31507]
  L-glutamine + H2O = L-glutamate + NH4(+) [RHEA:15889]
